Organism: Methylogaea oryzae. Proteins placed by automatic annotation (unreviewed entries).

Other members. Genes: MoryE10_07360 (A0A8D4VLQ7), bcsB (MoryE10_07330, A0A8D4VN30)

Pathway: bacterial cellulose biosynthesis (glycan metabolism) in Methylogaea oryzae.
